# Citrate cycle (TCA cycle) - Enterococcus faecalis D32
KEGG pathway efd00020
Organism: Enterococcus faecalis D32 (Prokaryotes > Bacteria > Bacilli > Enterococcus)
Projected from a reference pathway through KEGG orthologs, so not all of it need apply to this organism.
Class: Metabolism > Carbohydrate metabolism

The citrate cycle (TCA cycle, Krebs cycle) is an important aerobic pathway for the final steps of the oxidation of carbohydrates and fatty acids. The cycle starts with acetyl-CoA, the activated form of acetate, derived from glycolysis and pyruvate oxidation for carbohydrates and from beta oxidation of fatty acids. The two-carbon acetyl group in acetyl-CoA is transferred to the four-carbon compound of oxaloacetate to form the six-carbon compound of citrate. In a series of reactions two carbons in citrate are oxidized to CO2 and the reaction pathway supplies NADH for use in the oxidative phosphorylation and other metabolic processes. The pathway also supplies important precursor metabolites including 2-oxoglutarate. At the end of the cycle the remaining four-carbon part is transformed back to oxaloacetate. According to the genome sequence data, many organisms seem to lack genes for the full cycle, but contain genes for specific segments.

[Pyruvate oxidation, pyruvate => acetyl-CoA (module M00307, complete in this genome)]
(1) Pyruvate + Thiamin diphosphate => 2-(alpha-Hydroxyethyl)thiamine diphosphate. Pyruvate + Thiamin diphosphate <=> 2-(alpha-Hydroxyethyl)thiamine diphosphate + CO2 (R00014, EC 1.2.4.1). Catalysed by pyruvate dehydrogenase E1 component subunit alpha: EFD32_1165; pyruvate dehydrogenase E1 component subunit beta: EFD32_1166.
(2) 2-(alpha-Hydroxyethyl)thiamine diphosphate + Enzyme N6-(lipoyl)lysine <=> [Dihydrolipoyllysine-residue acetyltransferase] S-acetyldihydrolipoyllysine + Thiamin diphosphate (R03270, EC 1.2.4.1). Catalysed by pyruvate dehydrogenase E1 component subunit alpha: EFD32_1165; pyruvate dehydrogenase E1 component subunit beta: EFD32_1166.
(3) [Dihydrolipoyllysine-residue acetyltransferase] S-acetyldihydrolipoyllysine <=> Acetyl-CoA + Enzyme N6-(dihydrolipoyl)lysine. Acetyl-CoA + Enzyme N6-(dihydrolipoyl)lysine <=> CoA + [Dihydrolipoyllysine-residue acetyltransferase] S-acetyldihydrolipoyllysine (R02569, EC 2.3.1.12). Catalysed by pyruvate dehydrogenase E2 component (dihydrolipoyllysine-residue acetyltransferase): pdhC (EFD32_1167).
  Alternative to steps 1-3: Pyruvate => Acetyl-CoA. Pyruvate + CoA + NAD+ <=> Acetyl-CoA + CO2 + NADH + H+ (R00209, EC 1.2.1.104). Catalysed by pyruvate dehydrogenase E1 component subunit alpha: EFD32_1165; pyruvate dehydrogenase E1 component subunit beta: EFD32_1166; dihydrolipoyl dehydrogenase: EFD32_1168, EFD32_1396; pyruvate dehydrogenase E2 component (dihydrolipoyllysine-residue acetyltransferase): pdhC. Alternatively: 2 Reduced ferredoxin + Acetyl-CoA + CO2 + 2 H+ <=> 2 Oxidized ferredoxin + Pyruvate + CoA (R01196, EC 1.2.7.1). Catalysed by pyruvate-ferredoxin/flavodoxin oxidoreductase: EFD32_1749, EFD32_2128. Alternatively: Pyruvate + CoA + Oxidized flavodoxin <=> Acetyl-CoA + CO2 + Reduced flavodoxin (R10866, EC 1.2.8.1). Catalysed by pyruvate-ferredoxin/flavodoxin oxidoreductase: EFD32_1749, EFD32_2128.
(4) Enzyme N6-(dihydrolipoyl)lysine <=> Enzyme N6-(lipoyl)lysine. Enzyme N6-(dihydrolipoyl)lysine + NAD+ <=> Enzyme N6-(lipoyl)lysine + NADH + H+ (R07618, EC 1.8.1.4). Catalysed by dihydrolipoyl dehydrogenase: EFD32_1168, EFD32_1396.

[Further reactions]
  Pyruvate => Oxaloacetate. ATP + Pyruvate + HCO3- <=> ADP + Orthophosphate + Oxaloacetate (R00344, EC 6.4.1.1). Catalysed by pyruvate carboxylase: EFD32_2073.

[Compounds on the reference map, across all species]
Pyruvate; Acetyl-CoA; 2-Oxoglutarate; Oxaloacetate; Succinate; Thiamin diphosphate; Phosphoenolpyruvate; Succinyl-CoA; Fumarate; (S)-Malate; Citrate; Isocitrate; cis-Aconitate; 2-(alpha-Hydroxyethyl)thiamine diphosphate; Oxalosuccinate; 3-Carboxy-1-hydroxypropyl-ThPP; Enzyme N6-(lipoyl)lysine; Enzyme N6-(dihydrolipoyl)lysine; [Dihydrolipoyllysine-residue succinyltransferase] S-succinyldihydrolipoyllysine; [Dihydrolipoyllysine-residue acetyltransferase] S-acetyldihydrolipoyllysine

[Modules complete in this genome]
  Pyruvate oxidation, pyruvate => acetyl-CoA (M00307)

[Related pathways]
  Glycolysis / Gluconeogenesis; Ascorbate and aldarate metabolism; Fatty acid biosynthesis; Fatty acid degradation; Oxidative phosphorylation; Arginine biosynthesis; Alanine, aspartate and glutamate metabolism; Valine, leucine and isoleucine degradation; Tyrosine metabolism; D-Amino acid metabolism; Glyoxylate and dicarboxylate metabolism
